# Photosynthesis > photophosphorylation > photosystem I > PS-I complex > component PsaO

Organism: Tarenaya hassleriana
Source: MapMan bin assignment (PLAZA 5.0)

Genes assigned to this bin (1):
- THA.LOC104826438

Identifier: 1.1.4.2.15
Parent bin: Photosynthesis > photophosphorylation > photosystem I > PS-I complex
